Organism: Nitrincola lacisaponensis. Proteins placed by automatic annotation (unreviewed entries).

Sub-pathway: 3-deoxy-D-manno-octulosonate from D-ribulose 5-phosphate
Step 2 of 3: 3-deoxy-8-phosphooctulonate synthase (EC 2.5.1.55). Genes: kdsA (ADINL_0191, A0A063Y865)
  D-arabinose 5-phosphate + phosphoenolpyruvate + H2O = 3-deoxy-alpha-D-manno-2-octulosonate-8-phosphate + phosphate [RHEA:14053]

Pathway: 3-deoxy-D-manno-octulosonate biosynthesis (carbohydrate biosynthesis) in Nitrincola lacisaponensis.
